# TIPARP
Organism: Homo sapiens

Predicted complexes listed under this subunit:
- TIPARP, DTX2 [hu.MAP3]
- TIPARP, PARP11, RNF114 [hu.MAP3]
- AQP1, HECTD2, PLPP4, TIPARP, PARP9, BOLL, DTX3L, RNF166, PARP12, PARP11, RNF114 [hu.MAP3]